Pathway: Other glycan degradation - Ovis aries (sheep)
KEGG pathway oas00511
Organism: Ovis aries (sheep) (Eukaryotes > Animals > Mammals > Artiodactyla)
The steps and any description are KEGG's general ones. This genome's genes are matched to them by orthology.
Class: Metabolism > Glycan biosynthesis and metabolism

Genes
NEU1 (101116435): sialidase-1 [K01186; EC 3.2.1.18]
NEU2 (101113191): sialidase-2 [K12357; EC 3.2.1.18]
NEU3 (101107627): sialidase-3 [K12357; EC 3.2.1.18]
NEU4 (114112934): sialidase-4 [K12357; EC 3.2.1.18]
GLB1 (101112930): beta-galactosidase [K12309; EC 3.2.1.23]
HEXA (100145856): beta-hexosaminidase subunit alpha precursor [K12373; EC 3.2.1.52]
HEXB (101111906): beta-hexosaminidase subunit beta [K12373; EC 3.2.1.52]
101112162: beta-hexosaminidase subunit beta-like isoform X1 [K12373; EC 3.2.1.52]
HEXD (101110345): hexosaminidase D isoform X1 [K14459; EC 3.2.1.52]
MAN2C1 (101118225): alpha-mannosidase 2C1 isoform X1 [K01191; EC 3.2.1.24]
MAN2B1 (101102146): lysosomal alpha-mannosidase [K12311; EC 3.2.1.24]
101117846: epididymis-specific alpha-mannosidase isoform X3 [K12312; EC 3.2.1.24]
101112483: LOW QUALITY PROTEIN: epididymis-specific alpha-mannosidase [K12312; EC 3.2.1.24]
101117587: epididymis-specific alpha-mannosidase-like isoform X2 [K12312; EC 3.2.1.24]
105607321: epididymis-specific alpha-mannosidase-like [K12312; EC 3.2.1.24]
MANBA (101107963): beta-mannosidase [K01192; EC 3.2.1.25]
ENGASE (101112239): cytosolic endo-beta-N-acetylglucosaminidase isoform X1 [K01227; EC 3.2.1.96]
FUCA1 (101119449): tissue alpha-L-fucosidase [K01206; EC 3.2.1.51]
FUCA2 (101118364): plasma alpha-L-fucosidase [K01206; EC 3.2.1.51]
AGA (101106396): N(4)-(beta-N-acetylglucosaminyl)-L-asparaginase [K01444; EC 3.5.1.26]
GBA1 (101117379): lysosomal acid glucosylceramidase isoform X1 [K01201; EC 3.2.1.45]
GBA2 (101113987): non-lysosomal glucosylceramidase [K17108; EC 3.2.1.45]

Related pathways
N-Glycan biosynthesis; Glycosphingolipid biosynthesis - ganglio series
